A KEGG organism pathway
Organism: Nannospalax galili (Upper Galilee mountains blind mole rat) (Eukaryotes > Animals > Mammals > Rodents)
Derived from the reference map by orthology, which does not show that the pathway is active here.

## Reaction sequence 1
(1) [Protein]-L-serine => (Xyl)1 (Ser)1. UDP-D-xylose + [Protein]-L-serine <=> UDP + G00154 (R05925, EC 2.4.2.26). Catalysed by protein xylosyltransferase: Xylt1 (103728937), Xylt2 (103738383).
(2) (Xyl)1 (Ser)1 => (Gal)1 (Xyl)1 (Ser)1. UDP-D-galactose + G00154 <=> UDP + G00155 (R05926, EC 2.4.1.133). Catalysed by xylosylprotein 4-beta-galactosyltransferase: B4galt7 (103732252).
(3) (Gal)1 (Xyl)1 (Ser)1 => (Gal)2 (Xyl)1 (Ser)1. UDP-D-galactose + G00155 <=> UDP + G00156 (R05927, EC 2.4.1.134). Catalysed by galactosylxylosylprotein 3-beta-galactosyltransferase: B3galt6 (103749737).
(4) (Gal)2 (Xyl)1 (Ser)1 => (Gal)2 (GlcA)1 (Xyl)1 (Ser)1. UDP-D-glucuronate + G00156 <=> UDP + G00157 (R05928, EC 2.4.1.135). Catalysed by galactosylgalactosylxylosylprotein 3-beta-glucuronosyltransferase 3: B3gat3 (103737681).

## Reaction sequence 2
(1) (Gal)2 (GlcA)1 (Xyl)1 (Ser)1 => (Gal)2 (GalNAc)1 (GlcA)1 (Xyl)1 (Ser)1. UDP-N-acetyl-D-galactosamine + G00157 <=> UDP + G00158 (R05929, EC 2.4.1.174). Catalysed by chondroitin sulfate N-acetylgalactosaminyltransferase 1/2: Csgalnact2 (103733802), Csgalnact1 (103747604).
(2) (Gal)2 (GalNAc)1 (GlcA)1 (Xyl)1 (Ser)1 => (Gal)2 (GalNAc)1 (GlcA)2 (Xyl)1 (Ser)1. UDP-D-glucuronate + G00158 <=> UDP + G00159 (R05931, EC 2.4.1.226). Catalysed by chondroitin polymerizing factor: Chpf (103727760); chondroitin polymerizing factor 2: Chpf2 (103745316); chondroitin sulfate synthase: Chsy1 (103747203), Chsy3 (103751045).
(3) (Gal)2 (GalNAc)1 (GlcA)2 (Xyl)1 (Ser)1 => (Gal)2 (GalNAc)2 (GlcA)2 (Xyl)1 (Ser)1. UDP-N-acetyl-D-galactosamine + G00159 <=> UDP + G00160 (R05932, EC 2.4.1.175). Catalysed by chondroitin polymerizing factor: Chpf; chondroitin sulfate synthase: Chsy1, Chsy3.

## Further reactions
  Chondroitin <=> Dermatan (R04104, EC 5.1.3.19). Catalysed by chondroitin-glucuronate 5-epimerase: Dsel (103731145), Dse (103749321).

## Other genes on the map
  Chst11 (103742136): carbohydrate sulfotransferase 11 [K01017; EC 2.8.2.5]
  Chst3 (103736966): carbohydrate sulfotransferase 3 [K01020; EC 2.8.2.17]
  Chst12 (103748676): carbohydrate sulfotransferase 12 [K04742; EC 2.8.2.5]
  Chst7 (103726502): carbohydrate sulfotransferase 7 [K04743; EC 2.8.2.17]
  Chst13 (103730362): carbohydrate sulfotransferase 13 [K07779; EC 2.8.2.5]
  Chst14 (103744909): carbohydrate sulfotransferase 14 [K08105; EC 2.8.2.35]
  Chst15 (103729255): carbohydrate sulfotransferase 15 [K08106; EC 2.8.2.33]

Name of this pathway: Glycosaminoglycan biosynthesis - chondroitin sulfate / dermatan sulfate - Nannospalax galili (Upper Galilee mountains blind mole rat)
KEGG pathway ngi00532
Class: Metabolism > Glycan biosynthesis and metabolism

## Modules complete in this genome
  Glycosaminoglycan biosynthesis, linkage tetrasaccharide (M00057)
  Glycosaminoglycan biosynthesis, chondroitin sulfate backbone (M00058)
